Organism: Kaistia 32K, genome GCF_016629525.1 (Alphaproteobacteria); 3 of 6 orthologous groups of one pathway present.

- PpsA, Phosphoenolpyruvate synthase/pyruvate phosphate dikinase (COG0574; EC 2.7.9.1;EC 2.7.9.2): K32_RS06150 (WP_201403176.1, 888 aa)
  pyruvate + phosphate + ATP = phosphoenolpyruvate + AMP + diphosphate + H(+); pyruvate + ATP + H2O = phosphoenolpyruvate + AMP + phosphate + 2 H(+)
- PckA, Phosphoenolpyruvate carboxykinase, ATP-dependent (COG1866; EC 4.1.1.49): K32_RS22425 (WP_244670017.1, 530 aa)
  oxaloacetate + ATP = phosphoenolpyruvate + ADP + CO2
- SuhB, Archaeal fructose-1,6-bisphosphatase (COG0483; EC 3.1.3.11): K32_RS00035 (WP_201402062.1, 273 aa), K32_RS04505 (WP_201402884.1, 269 aa), K32_RS04795 (WP_201402942.1, 262 aa), K32_RS05555 (WP_201403072.1, 271 aa), K32_RS07770 (WP_201403471.1, 281 aa), K32_RS07910 (WP_201403491.1, 266 aa), K32_RS17690 (WP_201400780.1, 262 aa), K32_RS18020 (WP_201400838.1, 259 aa), K32_RS20735 (WP_201401330.1, 267 aa), K32_RS21615 (WP_201401485.1, 258 aa), K32_RS21665 (WP_201401490.1, 133 aa)
  beta-D-fructose 1,6-bisphosphate + H2O = beta-D-fructose 6-phosphate + phosphate
Not found in this genome: PckG (COG1274), Fbp (COG0158), FbpC (COG3855)

Pathway or system: Gluconeogenesis.
